Tetrahydrofolate biosynthesis in Flavobacterium limicola

Class: Cofactor biosynthesis. Proteins placed by automatic annotation (unreviewed entries).

Sub-pathway: 2-amino-4-hydroxy-6-hydroxymethyl-7,8-dihydropteridine diphosphate from 7,8-dihydroneopterin triphosphate
Step 3 of 4: dihydroneopterin aldolase (EC 4.1.2.25). Genes: BC952_0436 (A0A495S5A5)
  7,8-dihydroneopterin = 6-hydroxymethyl-7,8-dihydropterin + glycolaldehyde [RHEA:10540]

Sub-pathway: 7,8-dihydrofolate from 2-amino-4-hydroxy-6-hydroxymethyl-7,8-dihydropteridine diphosphate and 4-aminobenzoate
Step 1 of 2: dihydropteroate synthase (EC 2.5.1.15). Genes: BC952_1636 (A0A495S1V6)
  (7,8-dihydropterin-6-yl)methyl diphosphate + 4-aminobenzoate = 7,8-dihydropteroate + diphosphate [RHEA:19949]

Sub-pathway: 5,6,7,8-tetrahydrofolate from 7,8-dihydrofolate
Step 1 of 1: dihydrofolate reductase (EC 1.5.1.3). Genes: BC952_0078 (A0A495S3R4)
  (6S)-5,6,7,8-tetrahydrofolate + NADP(+) = 7,8-dihydrofolate + NADPH + H(+) [RHEA:15009]

Not placed at a step:
Other members. Genes: BC952_0926 (A0A495S7Z3)
